Ubiquinone biosynthesis in Reinekea forsetii Hel1 31 D35

Genome GCF_002795845.1 (Gammaproteobacteria); 8 of 9 orthologous groups present.

- UbiC, Chorismate lyase (COG3161; EC 4.1.3.40): REIFOR_RS01900 (WP_227003736.1, 187 aa)
  chorismate = 4-hydroxybenzoate + pyruvate
- UbiA, 4-hydroxybenzoate polyprenyltransferase (COG0382; EC 2.5.1.39): REIFOR_RS01895 (WP_100255951.1, 287 aa), REIFOR_RS03265 (WP_100256200.1, 205 aa)
  an all-trans-polyprenyl diphosphate + 4-hydroxybenzoate = a 4-hydroxy-3-(all-trans-polyprenyl)benzoate + diphosphate
- UbiD, 3-polyprenyl-4-hydroxybenzoate decarboxylase catalytic subunit (COG0043; EC 4.1.1.98): REIFOR_RS14205 (WP_100258194.1, 487 aa)
  a 4-hydroxy-3-(all-trans-polyprenyl)benzoate + H(+) = a 2-(all-trans-polyprenyl)phenol + CO2
- UbiX, 3-polyprenyl-4-hydroxybenzoate decarboxylase partner subunit (COG0163; EC 2.5.1.129): REIFOR_RS02215 (WP_319418073.1, 211 aa)
  dimethylallyl phosphate + FMNH2 = prenylated FMNH2 + phosphate
- UbiH, 2-polyprenyl-6-methoxyphenol hydroxylase (COG0654; EC 1.14.13.240): REIFOR_RS02775 (WP_227003810.1, 392 aa), REIFOR_RS06470 (WP_100256779.1, 492 aa), REIFOR_RS12350 (WP_264371416.1, 561 aa), REIFOR_RS14065 (WP_100258169.1, 401 aa), REIFOR_RS14070 (WP_100258170.1, 410 aa), REIFOR_RS17095 (WP_264371417.1, 91 aa)
  a 2-(all-trans-polyprenyl)phenol + NADPH + O2 + H(+) = a 3-(all-trans-polyprenyl)benzene-1,2-diol + NADP(+) + H2O
- AarF, Probable protein kinase of UbiI (COG0661): REIFOR_RS00425 (WP_100255681.1, 541 aa)
- UbiG, 2-polyprenyl-6-hydroxyphenol methylase (COG2227; EC 2.1.1.222): REIFOR_RS00305 (WP_100255658.1, 310 aa), REIFOR_RS03645 (WP_158524281.1, 268 aa), REIFOR_RS05780 (WP_100258709.1, 232 aa), REIFOR_RS06430 (WP_100256772.1, 219 aa), REIFOR_RS07010 (WP_100256882.1, 215 aa), REIFOR_RS07575 (WP_100256978.1, 694 aa), REIFOR_RS10480 (WP_100257509.1, 254 aa)
  a 3-(all-trans-polyprenyl)benzene-1,2-diol + S-adenosyl-L-methionine = a 2-methoxy-6-(all-trans-polyprenyl)phenol + S-adenosyl-L-homocysteine + H(+)
- COQ7, Demethoxyubiquinone hydroxylase (COG2941; EC 1.14.99.60): REIFOR_RS13435 (WP_100258050.1, 213 aa)
  a 5-methoxy-2-methyl-3-(all-trans-polyprenyl)benzene-1,4-diol + AH2 + O2 = a 3-demethylubiquinol + A + H2O
Not found in this genome: COQ4 (COG5031)
